Pathway: Monobactam biosynthesis - Streptococcus koreensis
KEGG pathway ski00261
Organism: Streptococcus koreensis (Prokaryotes > Bacteria > Bacilli > Streptococcus)
Derived from the reference map by orthology, which does not show that the pathway is active here.
Class: Metabolism > Biosynthesis of other secondary metabolites

Monobactams are beta-lactam antibiotics containing a monocyclic beta-lactam nucleus, which is structurally different from penicillin and cephalosporin core structures with another fused ring. This diagram shows biosynthesis of nocardicin A, a naturally occurring monobactam, via the pentapeptide formed by condensation of L-4-hydroxyphenylglycine (L-pHPG), L-arginine and L-serine. Other naturally occurring monobactams are also shown but the biosynthetic pathway is not yet fully characterized. Sulfazecin and other 3-aminomonobactamic acid derivatives are derived from serine or threonine, and tabtoxinine-beta-lactam is a phytotoxin. Aztreonam, a synthetic monobactam originally isolated as SQ 26,180 from Chromobacterium violaceum, is the first clinically used monobactam.

Reactions
L-Aspartate => 4-Phospho-L-aspartate. ATP + L-Aspartate <=> ADP + 4-Phospho-L-aspartate (R00480, EC 2.7.2.4). Catalysed by aspartate kinase: D7D50_00895.
Pyruvate + L-Aspartate 4-semialdehyde => (2S,4S)-4-Hydroxy-2,3,4,5-tetrahydrodipicolinate. L-Aspartate 4-semialdehyde + Pyruvate <=> (2S,4S)-4-Hydroxy-2,3,4,5-tetrahydrodipicolinate + H2O (R10147, EC 4.3.3.7). Catalysed by 4-hydroxy-tetrahydrodipicolinate synthase: dapA (D7D50_08080).
(2S,4S)-4-Hydroxy-2,3,4,5-tetrahydrodipicolinate => 2,3,4,5-Tetrahydrodipicolinate. 2,3,4,5-Tetrahydrodipicolinate + NAD+ + H2O <=> (2S,4S)-4-Hydroxy-2,3,4,5-tetrahydrodipicolinate + NADH + H+ (R04198, EC 1.17.1.8). Catalysed by 4-hydroxy-tetrahydrodipicolinate reductase: D7D50_07665.
(2S,4S)-4-Hydroxy-2,3,4,5-tetrahydrodipicolinate => 2,3,4,5-Tetrahydrodipicolinate. 2,3,4,5-Tetrahydrodipicolinate + NADP+ + H2O <=> (2S,4S)-4-Hydroxy-2,3,4,5-tetrahydrodipicolinate + NADPH + H+ (R04199, EC 1.17.1.8). Catalysed by 4-hydroxy-tetrahydrodipicolinate reductase: D7D50_07665.

Other genes on the map
D7D50_08085: aspartate-semialdehyde dehydrogenase [K00133; EC 1.2.1.11]
